Regulon: Achn230461 targets (part 5 of 6)
Species: Actinidia chinensis
Database: PlantRegMap
Method: promoter scan with the factor's binding motif, no further support

Genes with the motif in their promoter, continued:
Achn261431, Achn261451, Achn261461, Achn261471, Achn261551, Achn261581, Achn261601, Achn261611, Achn261671, Achn261691, Achn261701, Achn261721, Achn261761, Achn261771, Achn261821, Achn261841, Achn261851, Achn261861, Achn261881, Achn261931, Achn261961, Achn261991, Achn262021, Achn262031, Achn262041,
Achn262051, Achn262091, Achn262121, Achn262141, Achn262161, Achn262171, Achn262191, Achn262201, Achn262231, Achn262271, Achn262301, Achn262331, Achn262341, Achn262371, Achn262411, Achn262471, Achn262511, Achn262531, Achn262551, Achn262561, Achn262601, Achn262641, Achn262671, Achn262681, Achn262731,
Achn262751, Achn262771, Achn262811, Achn262831, Achn262841, Achn262881, Achn262891, Achn262901, Achn262911, Achn262961, Achn262991, Achn263001, Achn263031, Achn263081, Achn263091, Achn263101, Achn263111, Achn263161, Achn263181, Achn263211, Achn263221, Achn263241, Achn263281, Achn263321, Achn263381,
Achn263391, Achn263411, Achn263431, Achn263481, Achn263551, Achn263561, Achn263621, Achn263661, Achn263701, Achn263711, Achn263891, Achn263951, Achn263961, Achn264001, Achn264051, Achn264091, Achn264101, Achn264111, Achn264141, Achn264181, Achn264231, Achn264251, Achn264261, Achn264281, Achn264351,
Achn264361, Achn264381, Achn264401, Achn264411, Achn264441, Achn264451, Achn264471, Achn264541, Achn264551, Achn264571, Achn264581, Achn264601, Achn264611, Achn264621, Achn264671, Achn264681, Achn264721, Achn264731, Achn264741, Achn264761, Achn264801, Achn264811, Achn264821, Achn264851, Achn264901,
Achn264921, Achn264941, Achn264961, Achn264971, Achn264991, Achn265001, Achn265011, Achn265051, Achn265061, Achn265071, Achn265091, Achn265101, Achn265121, Achn265141, Achn265161, Achn265261, Achn265271, Achn265281, Achn265331, Achn265351, Achn265381, Achn265401, Achn265411, Achn265481, Achn265501,
Achn265531, Achn265621, Achn265651, Achn265661, Achn265671, Achn265701, Achn265711, Achn265721, Achn265791, Achn265821, Achn265831, Achn265841, Achn265901, Achn265911, Achn265951, Achn265981, Achn266061, Achn266081, Achn266091, Achn266111, Achn266161, Achn266181, Achn266241, Achn266261, Achn266281,
Achn266291, Achn266331, Achn266341, Achn266351, Achn266381, Achn266391, Achn266401, Achn266411, Achn266431, Achn266481, Achn266491, Achn266521, Achn266531, Achn266541, Achn266571, Achn266611, Achn266621, Achn266631, Achn266661, Achn266671, Achn266691, Achn266701, Achn266711, Achn266731, Achn266741,
Achn266751, Achn266761, Achn266781, Achn266791, Achn266801, Achn266831, Achn266841, Achn266861, Achn266871, Achn266921, Achn266931, Achn267001, Achn267041, Achn267091, Achn267101, Achn267111, Achn267141, Achn267181, Achn267261, Achn267301, Achn267311, Achn267331, Achn267411, Achn267441, Achn267461,
Achn267481, Achn267511, Achn267521, Achn267561, Achn267571, Achn267581, Achn267611, Achn267641, Achn267671, Achn267681, Achn267711, Achn267751, Achn267781, Achn267821, Achn267831, Achn267841, Achn267881, Achn267891, Achn267901, Achn267921, Achn267951, Achn267961, Achn267971, Achn267981, Achn268001,
Achn268021, Achn268051, Achn268061, Achn268101, Achn268141, Achn268171, Achn268191, Achn268231, Achn268251, Achn268261, Achn268361, Achn268371, Achn268381, Achn268391, Achn268401, Achn268431, Achn268501, Achn268571, Achn268601, Achn268711, Achn268731, Achn268751, Achn268801, Achn268831, Achn268871,
Achn268891, Achn268921, Achn268931, Achn268971, Achn269001, Achn269021, Achn269041, Achn269121, Achn269171, Achn269181, Achn269201, Achn269211, Achn269221, Achn269231, Achn269251, Achn269261, Achn269271, Achn269281, Achn269291, Achn269301, Achn269311, Achn269321, Achn269341, Achn269381, Achn269401,
Achn269441, Achn269451, Achn269461, Achn269471, Achn269491, Achn269501, Achn269511, Achn269531, Achn269541, Achn269551, Achn269571, Achn269591, Achn269601, Achn269621, Achn269671, Achn269701, Achn269711, Achn269761, Achn269781, Achn269791, Achn269831, Achn269861, Achn269881, Achn269891, Achn269901,
Achn269931, Achn269971, Achn270021, Achn270051, Achn270061, Achn270091, Achn270201, Achn270211, Achn270221, Achn270241, Achn270251, Achn270291, Achn270391, Achn270411, Achn270421, Achn270441, Achn270451, Achn270471, Achn270511, Achn270531, Achn270551, Achn270561, Achn270571, Achn270581, Achn270601,
Achn270611, Achn270621, Achn270641, Achn270701, Achn270721, Achn270741, Achn270751, Achn270761, Achn270781, Achn270791, Achn270801, Achn270841, Achn270851, Achn270881, Achn270891, Achn270901, Achn270911, Achn270971, Achn270991, Achn271031, Achn271051, Achn271081, Achn271101, Achn271161, Achn271171,
Achn271201, Achn271211, Achn271221, Achn271271, Achn271311, Achn271381, Achn271431, Achn271441, Achn271451, Achn271471, Achn271481, Achn271531, Achn271541, Achn271611, Achn271641, Achn271651, Achn271661, Achn271701, Achn271721, Achn271771, Achn271791, Achn271831, Achn271851, Achn271891, Achn271911,
Achn271921, Achn271931, Achn271961, Achn271971, Achn272001, Achn272011, Achn272041, Achn272051, Achn272081, Achn272091, Achn272131, Achn272141, Achn272201, Achn272241, Achn272291, Achn272321, Achn272341, Achn272381, Achn272421, Achn272431, Achn272481, Achn272511, Achn272521, Achn272531, Achn272551,
Achn272561, Achn272571, Achn272611, Achn272701, Achn272721, Achn272791, Achn272801, Achn272831, Achn272861, Achn272891, Achn272971, Achn272981, Achn272991, Achn273021, Achn273071, Achn273091, Achn273161, Achn273181, Achn273211, Achn273231, Achn273271, Achn273291, Achn273331, Achn273371, Achn273391,
Achn273431, Achn273441, Achn273461, Achn273501, Achn273551, Achn273601, Achn273641, Achn273651, Achn273681, Achn273701, Achn273721, Achn273761, Achn273771, Achn273821, Achn273831, Achn273841, Achn273851, Achn273961, Achn273991, Achn274071, Achn274081, Achn274101, Achn274111, Achn274121, Achn274141,
Achn274151, Achn274171, Achn274191, Achn274201, Achn274231, Achn274241, Achn274251, Achn274261, Achn274271, Achn274291, Achn274301, Achn274331, Achn274341, Achn274361, Achn274401, Achn274441, Achn274491, Achn274501, Achn274531, Achn274541, Achn274601, Achn274631, Achn274661, Achn274681, Achn274691,
Achn274731, Achn274741, Achn274811, Achn274821, Achn274841, Achn274871, Achn274941, Achn274961, Achn274981, Achn274991, Achn275001, Achn275071, Achn275091, Achn275111, Achn275131, Achn275151, Achn275181, Achn275201, Achn275221, Achn275341, Achn275411, Achn275451, Achn275461, Achn275501, Achn275511,
Achn275551, Achn275611, Achn275661, Achn275691, Achn275701, Achn275731, Achn275771, Achn275781, Achn275811, Achn275821, Achn275831, Achn275841, Achn275871, Achn275891, Achn275901, Achn275941, Achn275951, Achn276021, Achn276041, Achn276051, Achn276061, Achn276081, Achn276131, Achn276171, Achn276191,
Achn276201, Achn276271, Achn276361, Achn276381, Achn276431, Achn276471, Achn276491, Achn276541, Achn276561, Achn276601, Achn276621, Achn276641, Achn276671, Achn276691, Achn276701, Achn276741, Achn276751, Achn276761, Achn276771, Achn276791, Achn276821, Achn276831, Achn276861, Achn276881, Achn276891,
Achn276901, Achn276921, Achn276941, Achn276981, Achn277021, Achn277041, Achn277121, Achn277131, Achn277141, Achn277161, Achn277181, Achn277221, Achn277241, Achn277341, Achn277351, Achn277391, Achn277431, Achn277581, Achn277631, Achn277681, Achn277711, Achn277731, Achn277741, Achn277751, Achn277781,
Achn277801, Achn277841, Achn277861, Achn277871, Achn277901, Achn277961, Achn278011, Achn278071, Achn278101, Achn278161, Achn278301, Achn278441, Achn278451, Achn278471, Achn278481, Achn278521, Achn278561, Achn278591, Achn278601, Achn278611, Achn278631, Achn278641, Achn278661, Achn278671, Achn278681,
Achn278701, Achn278721, Achn278771, Achn278791, Achn278801, Achn278811, Achn278831, Achn278901, Achn278941, Achn278961, Achn278971, Achn278991, Achn279021, Achn279061, Achn279081, Achn279091, Achn279131, Achn279151, Achn279201, Achn279211, Achn279221, Achn279231, Achn279241, Achn279321, Achn279341,
Achn279401, Achn279421, Achn279451, Achn279461, Achn279471, Achn279501, Achn279511, Achn279531, Achn279541, Achn279551, Achn279561, Achn279651, Achn279671, Achn279681, Achn279721, Achn279751, Achn279821, Achn279861, Achn279871, Achn279881, Achn279891, Achn279941, Achn279951, Achn279961, Achn279981,
Achn279991, Achn280001, Achn280011, Achn280031, Achn280061, Achn280081, Achn280131, Achn280141, Achn280181, Achn280191, Achn280201, Achn280211, Achn280231, Achn280261, Achn280281, Achn280291, Achn280321, Achn280331, Achn280351, Achn280361, Achn280371, Achn280401, Achn280481, Achn280541, Achn280551,
Achn280631, Achn280651, Achn280691, Achn280701, Achn280761, Achn280791, Achn280831, Achn280891, Achn280921, Achn280961, Achn280981, Achn280991, Achn281001, Achn281021, Achn281031, Achn281071, Achn281091, Achn281111, Achn281131, Achn281151, Achn281231, Achn281241, Achn281251, Achn281261, Achn281291,
Achn281301, Achn281341, Achn281411, Achn281431, Achn281441, Achn281461, Achn281481, Achn281501, Achn281511, Achn281531, Achn281551, Achn281571, Achn281641, Achn281661, Achn281671, Achn281701, Achn281711, Achn281721, Achn281751, Achn281791, Achn281991, Achn282021, Achn282031, Achn282041, Achn282061,
Achn282091, Achn282111, Achn282131, Achn282161, Achn282171, Achn282211, Achn282221, Achn282341, Achn282371, Achn282431, Achn282441, Achn282541, Achn282581, Achn282591, Achn282601, Achn282621, Achn282641, Achn282671, Achn282691, Achn282751, Achn282761, Achn282771, Achn282801, Achn282811, Achn282831,
Achn282841, Achn282861, Achn282871, Achn282931, Achn282941, Achn282951, Achn283001, Achn283031, Achn283181, Achn283191, Achn283241, Achn283291, Achn283321, Achn283331, Achn283341, Achn283351, Achn283361, Achn283411, Achn283471, Achn283481, Achn283491, Achn283501, Achn283521, Achn283551, Achn283571,
Achn283581, Achn283591, Achn283611, Achn283631, Achn283661, Achn283671, Achn283721, Achn283741, Achn283771, Achn283801, Achn283831, Achn283841, Achn283851, Achn283871, Achn283921, Achn283961, Achn283971, Achn283981, Achn284011, Achn284021, Achn284041, Achn284061, Achn284091, Achn284101, Achn284111,
Achn284121, Achn284131, Achn284141, Achn284151, Achn284211, Achn284221, Achn284271, Achn284291, Achn284301, Achn284381, Achn284461, Achn284471, Achn284501, Achn284531, Achn284541, Achn284571, Achn284591, Achn284611, Achn284621, Achn284631, Achn284641, Achn284661, Achn284671, Achn284691, Achn284701,
Achn284721, Achn284751, Achn284791, Achn284801, Achn284851, Achn284871, Achn284981, Achn284991, Achn285001, Achn285051, Achn285061, Achn285081, Achn285091, Achn285211, Achn285261, Achn285271, Achn285291, Achn285321, Achn285431, Achn285441, Achn285481, Achn285501, Achn285511, Achn285541, Achn285571,
Achn285621, Achn285631, Achn285661, Achn285721, Achn285731, Achn285741, Achn285761, Achn285781, Achn285791, Achn285831, Achn285851, Achn285901, Achn285961, Achn285971, Achn285991, Achn286001, Achn286041, Achn286051, Achn286061, Achn286071, Achn286101, Achn286111, Achn286121, Achn286301, Achn286311,
Achn286321, Achn286331, Achn286381, Achn286421, Achn286431, Achn286441, Achn286451, Achn286491, Achn286521, Achn286531, Achn286561, Achn286591, Achn286601, Achn286631, Achn286651, Achn286671, Achn286691, Achn286721, Achn286771, Achn286791, Achn286821, Achn286891, Achn286911, Achn286941, Achn286951,
Achn286971, Achn286981, Achn286991, Achn287001, Achn287011, Achn287021, Achn287051, Achn287101, Achn287131, Achn287141, Achn287341, Achn287371, Achn287421, Achn287441, Achn287481, Achn287491, Achn287501, Achn287511, Achn287531, Achn287561, Achn287571, Achn287581, Achn287601, Achn287621, Achn287701,
Achn287711, Achn287721, Achn287781, Achn287801, Achn287811, Achn287821, Achn287831, Achn287871, Achn287881, Achn287891, Achn287931, Achn287941, Achn287981, Achn288001, Achn288131, Achn288161, Achn288191, Achn288231, Achn288251, Achn288291, Achn288321, Achn288331, Achn288381, Achn288451, Achn288471,
Achn288481, Achn288501, Achn288511, Achn288521, Achn288531, Achn288571, Achn288671, Achn288711, Achn288721, Achn288731, Achn288761, Achn288821, Achn288831, Achn288841, Achn288881, Achn288921, Achn288941, Achn288951, Achn288961, Achn289011, Achn289101, Achn289111, Achn289131, Achn289211, Achn289251,
Achn289261, Achn289291, Achn289351, Achn289371, Achn289381, Achn289411, Achn289441, Achn289491, Achn289511, Achn289591, Achn289601, Achn289611, Achn289631, Achn289651, Achn289671, Achn289691, Achn289701, Achn289711, Achn289721, Achn289781, Achn289831, Achn289841, Achn289861, Achn289871, Achn289891,
Achn289901, Achn289941, Achn289951, Achn289971, Achn290001, Achn290021, Achn290041, Achn290061, Achn290071, Achn290111, Achn290121, Achn290141, Achn290191, Achn290241, Achn290331, Achn290341, Achn290351, Achn290401, Achn290491, Achn290521, Achn290541, Achn290581, Achn290591, Achn290621, Achn290631,
Achn290691, Achn290721, Achn290761, Achn290771, Achn290781, Achn290791, Achn290831, Achn290841, Achn290871, Achn290901, Achn290911, Achn290961, Achn291001, Achn291011, Achn291021, Achn291031, Achn291041, Achn291061, Achn291121, Achn291141, Achn291161, Achn291181, Achn291201, Achn291211, Achn291221,
Achn291281, Achn291291, Achn291311, Achn291341, Achn291361, Achn291371, Achn291501, Achn291511, Achn291531, Achn291541, Achn291571, Achn291581, Achn291591, Achn291601, Achn291691, Achn291701, Achn291711, Achn291751, Achn291761, Achn291791, Achn291811, Achn291821, Achn291841, Achn291861, Achn291901,
Achn291911, Achn291991, Achn292051, Achn292071, Achn292081, Achn292121, Achn292131, Achn292141, Achn292151, Achn292191, Achn292221, Achn292251, Achn292291, Achn292301, Achn292321, Achn292331, Achn292391, Achn292411, Achn292441, Achn292461, Achn292521, Achn292561, Achn292631, Achn292711, Achn292781,
Achn292801, Achn292811, Achn292821, Achn292831, Achn292851, Achn292871, Achn292911, Achn292941, Achn292981, Achn292991, Achn293061, Achn293111, Achn293121, Achn293181, Achn293201, Achn293211, Achn293221, Achn293231, Achn293251, Achn293261, Achn293341, Achn293381, Achn293411, Achn293421, Achn293441,
Achn293481, Achn293491, Achn293511, Achn293521, Achn293561, Achn293581, Achn293601, Achn293611, Achn293651, Achn293661, Achn293681, Achn293711, Achn293721, Achn293741, Achn293831, Achn293991, Achn294021, Achn294031, Achn294041, Achn294101, Achn294131, Achn294161, Achn294171, Achn294181, Achn294241,
Achn294271, Achn294301, Achn294321, Achn294331, Achn294341, Achn294351, Achn294371, Achn294421, Achn294451, Achn294471, Achn294501, Achn294511, Achn294601, Achn294661, Achn294671, Achn294681, Achn294711, Achn294721, Achn294731, Achn294741, Achn294771, Achn294791, Achn294811, Achn294841, Achn294851,
Achn294861, Achn294881, Achn294891, Achn294901, Achn294911, Achn294941, Achn294951, Achn294961, Achn294981, Achn295011, Achn295061, Achn295081, Achn295101, Achn295151, Achn295181, Achn295201, Achn295221, Achn295231, Achn295291, Achn295301, Achn295321, Achn295361, Achn295381, Achn295401, Achn295451,
Achn295461, Achn295521, Achn295531, Achn295561, Achn295571, Achn295591, Achn295601, Achn295661, Achn295681, Achn295721, Achn295751, Achn295761, Achn295771, Achn295781, Achn295811, Achn295841, Achn295851, Achn295871, Achn295891, Achn295921, Achn295931, Achn295961, Achn295981, Achn296011, Achn296021,
Achn296061, Achn296091, Achn296121, Achn296131, Achn296171, Achn296191, Achn296221, Achn296231, Achn296261, Achn296281, Achn296361, Achn296381, Achn296451, Achn296491, Achn296531, Achn296541, Achn296621, Achn296661, Achn296721, Achn296731, Achn296741, Achn296751, Achn296861, Achn296881, Achn296891,
Achn296911, Achn296921, Achn297041, Achn297151, Achn297221, Achn297251, Achn297261, Achn297271, Achn297281, Achn297351, Achn297361, Achn297371, Achn297381, Achn297401, Achn297431, Achn297441, Achn297461, Achn297481, Achn297491, Achn297561, Achn297611, Achn297621, Achn297651, Achn297691, Achn297701,
Achn297711, Achn297721, Achn297731, Achn297751, Achn297761, Achn297791, Achn297871, Achn297911, Achn297921, Achn297931, Achn297941, Achn298001, Achn298021, Achn298031, Achn298051, Achn298101, Achn298111, Achn298121, Achn298141, Achn298211, Achn298231, Achn298261, Achn298291, Achn298341, Achn298381,
Achn298421, Achn298461, Achn298491, Achn298501, Achn298521, Achn298531, Achn298551, Achn298581, Achn298591, Achn298601, Achn298631, Achn298661, Achn298711, Achn298741, Achn298751, Achn298761, Achn298781, Achn298791, Achn298831, Achn298841, Achn298891, Achn298901, Achn298911, Achn298921, Achn298961,
Achn298991, Achn299001, Achn299031, Achn299061, Achn299071, Achn299081, Achn299101, Achn299121, Achn299131, Achn299141, Achn299151, Achn299171, Achn299181, Achn299201, Achn299211, Achn299221, Achn299231, Achn299241, Achn299261, Achn299321, Achn299331, Achn299351, Achn299361, Achn299391, Achn299401,
Achn299411, Achn299431, Achn299451, Achn299471, Achn299511, Achn299531, Achn299611, Achn299661, Achn299671, Achn299681, Achn299771, Achn299791, Achn299811, Achn299821, Achn299851, Achn299881, Achn299921, Achn299931, Achn299961, Achn299981, Achn300001, Achn300101, Achn300121, Achn300141, Achn300191,
Achn300211, Achn300221, Achn300291, Achn300301, Achn300421, Achn300451, Achn300471, Achn300501, Achn300541, Achn300551, Achn300561, Achn300601, Achn300621, Achn300641, Achn300661, Achn300691, Achn300701, Achn300711, Achn300721, Achn300741, Achn300791, Achn300801, Achn300861, Achn300871, Achn300881,
Achn300891, Achn300901, Achn300991, Achn301011, Achn301041, Achn301051, Achn301111, Achn301121, Achn301171, Achn301181, Achn301211, Achn301221, Achn301231, Achn301251, Achn301271, Achn301281, Achn301321, Achn301341, Achn301381, Achn301391, Achn301451, Achn301501, Achn301511, Achn301521, Achn301561,
Achn301581, Achn301681, Achn301691, Achn301721, Achn301761, Achn301791, Achn301811, Achn301821, Achn301851, Achn301861, Achn301901, Achn301921, Achn301941, Achn302001, Achn302011, Achn302111, Achn302131, Achn302201, Achn302211, Achn302221, Achn302281, Achn302301, Achn302321, Achn302331, Achn302371,
Achn302431, Achn302441, Achn302451, Achn302491, Achn302561, Achn302611, Achn302641, Achn302701, Achn302711, Achn302721, Achn302751, Achn302761, Achn302771, Achn302791, Achn302811, Achn302901, Achn302941, Achn302951, Achn302961, Achn302991, Achn303021, Achn303031, Achn303041, Achn303051, Achn303081,
Achn303101, Achn303111, Achn303131, Achn303171, Achn303191, Achn303201, Achn303241, Achn303251, Achn303261, Achn303271, Achn303281, Achn303291, Achn303301, Achn303331, Achn303351, Achn303361, Achn303381, Achn303421, Achn303431, Achn303441, Achn303471, Achn303531, Achn303541, Achn303551, Achn303561,
Achn303581, Achn303621, Achn303651, Achn303721, Achn303731, Achn303741, Achn303751, Achn303781, Achn303791, Achn303851, Achn303881, Achn303891, Achn303981, Achn304091, Achn304151, Achn304191, Achn304211, Achn304221, Achn304251, Achn304261, Achn304271, Achn304291, Achn304311, Achn304331, Achn304351,
Achn304411, Achn304421, Achn304431, Achn304451, Achn304461, Achn304501, Achn304521, Achn304551, Achn304571, Achn304611, Achn304711, Achn304721, Achn304761, Achn304771, Achn304801, Achn304821, Achn304831, Achn304871, Achn304881, Achn304901, Achn304921, Achn304961, Achn304971, Achn304991, Achn305011,
Achn305021, Achn305041, Achn305061, Achn305071, Achn305081, Achn305131, Achn305161, Achn305181, Achn305211, Achn305241, Achn305311, Achn305351, Achn305371, Achn305401, Achn305411, Achn305431, Achn305441, Achn305461, Achn305531, Achn305561, Achn305581, Achn305591, Achn305641, Achn305651, Achn305661,
Achn305671, Achn305701, Achn305741, Achn305761, Achn305791, Achn305801, Achn305811, Achn305831, Achn305861, Achn305871, Achn305901, Achn305941, Achn305951, Achn306051, Achn306061, Achn306141, Achn306161, Achn306221, Achn306271, Achn306291, Achn306311, Achn306361, Achn306381, Achn306471, Achn306481,
Achn306521, Achn306531, Achn306551, Achn306581, Achn306601, Achn306611, Achn306621, Achn306641, Achn306651, Achn306661, Achn306671, Achn306721, Achn306731, Achn306761, Achn306791, Achn306821, Achn306881, Achn306921, Achn306931, Achn306961, Achn306991, Achn307001, Achn307041, Achn307061, Achn307081,
Achn307091, Achn307111, Achn307131, Achn307141, Achn307151, Achn307161, Achn307191, Achn307241, Achn307261, Achn307281, Achn307291, Achn307301, Achn307311, Achn307321, Achn307341, Achn307391, Achn307411, Achn307421, Achn307431, Achn307471, Achn307551, Achn307571, Achn307591, Achn307681, Achn307691,
Achn307701, Achn307731, Achn307741, Achn307751, Achn307761, Achn307811, Achn307821, Achn307851, Achn307891, Achn307911, Achn307961, Achn307981, Achn308021, Achn308031, Achn308081, Achn308091, Achn308101, Achn308131, Achn308171, Achn308181, Achn308201, Achn308221, Achn308231, Achn308271, Achn308301,
Achn308321, Achn308381, Achn308391, Achn308441, Achn308471, Achn308511, Achn308521, Achn308541, Achn308561, Achn308591, Achn308611, Achn308661, Achn308701, Achn308741, Achn308791, Achn308821, Achn308861, Achn308871, Achn308891, Achn308921, Achn308961, Achn308971, Achn308991, Achn309001, Achn309021,
Achn309051, Achn309081, Achn309101, Achn309121, Achn309141, Achn309151, Achn309161, Achn309191, Achn309261, Achn309291, Achn309301, Achn309321, Achn309381, Achn309411, Achn309431, Achn309441, Achn309461, Achn309471, Achn309481, Achn309491, Achn309511, Achn309521, Achn309561, Achn309581, Achn309591,
Achn309631, Achn309641, Achn309651, Achn309681, Achn309721, Achn309751, Achn309761, Achn309771, Achn309781, Achn309791, Achn309821, Achn309871, Achn309921, Achn309941, Achn309961, Achn309991, Achn310001, Achn310011, Achn310031, Achn310041, Achn310051, Achn310061, Achn310091, Achn310111, Achn310121,
Achn310131, Achn310151, Achn310161, Achn310181, Achn310201, Achn310211, Achn310221, Achn310261, Achn310301, Achn310321, Achn310341, Achn310361, Achn310371, Achn310381, Achn310391, Achn310411, Achn310431, Achn310451, Achn310501, Achn310521, Achn310531, Achn310541, Achn310561, Achn310571, Achn310591,
Achn310631, Achn310641, Achn310671, Achn310681, Achn310691, Achn310711, Achn310741, Achn310801, Achn310821, Achn310851, Achn310881, Achn310901, Achn310921, Achn310951, Achn311071, Achn311081, Achn311101, Achn311111, Achn311121, Achn311131, Achn311161, Achn311191, Achn311211, Achn311231, Achn311251,
Achn311261, Achn311271, Achn311281, Achn311301, Achn311311, Achn311341, Achn311381, Achn311441, Achn311451, Achn311491, Achn311501, Achn311521, Achn311531, Achn311551, Achn311561, Achn311601, Achn311651, Achn311711, Achn311731, Achn311821, Achn311841, Achn311861, Achn311891, Achn311901, Achn311961,
Achn311971, Achn311981, Achn311991, Achn312001, Achn312021, Achn312051, Achn312071, Achn312121, Achn312131, Achn312171, Achn312201, Achn312241, Achn312271, Achn312281, Achn312291, Achn312301, Achn312331, Achn312341, Achn312351, Achn312371, Achn312381, Achn312401, Achn312431, Achn312441, Achn312451,
Achn312471, Achn312501, Achn312551, Achn312561, Achn312571, Achn312581, Achn312611, Achn312631, Achn312651, Achn312681, Achn312691, Achn312711, Achn312731, Achn312771, Achn312781, Achn312821, Achn312861, Achn312871, Achn312881, Achn312901, Achn312961, Achn312981, Achn313011, Achn313041, Achn313051,
Achn313081, Achn313101, Achn313121, Achn313141, Achn313161, Achn313181, Achn313201, Achn313231, Achn313241, Achn313251, Achn313281, Achn313331, Achn313341, Achn313371, Achn313381, Achn313391, Achn313401, Achn313431, Achn313441, Achn313451, Achn313471, Achn313521, Achn313541, Achn313551, Achn313571,
Achn313601, Achn313641, Achn313701, Achn313711, Achn313721, Achn313731, Achn313751, Achn313761, Achn313771, Achn313791, Achn313851, Achn313861, Achn313871, Achn313881, Achn313921, Achn313941, Achn313951, Achn313971, Achn314011, Achn314041, Achn314111, Achn314121, Achn314131, Achn314151, Achn314161,
Achn314171, Achn314191, Achn314201, Achn314211, Achn314231, Achn314241, Achn314271, Achn314321, Achn314341, Achn314361, Achn314441, Achn314471, Achn314501, Achn314511, Achn314521, Achn314531, Achn314541, Achn314561, Achn314581, Achn314621, Achn314661, Achn314691, Achn314701, Achn314751, Achn314771,
Achn314791, Achn314821, Achn314881, Achn314911, Achn314941, Achn314951, Achn314991, Achn315011, Achn315051, Achn315071, Achn315081, Achn315091, Achn315101, Achn315121, Achn315131, Achn315191, Achn315221, Achn315241, Achn315271, Achn315281, Achn315291, Achn315301, Achn315341, Achn315401, Achn315411,
Achn315431, Achn315481, Achn315491, Achn315511, Achn315521, Achn315541, Achn315551, Achn315591, Achn315671, Achn315701, Achn315711, Achn315721, Achn315751, Achn315791, Achn315801, Achn315841, Achn315851, Achn315891, Achn315931, Achn315961, Achn315971, Achn316031, Achn316051, Achn316071, Achn316091,
Achn316101, Achn316141, Achn316161, Achn316181, Achn316231, Achn316241, Achn316251, Achn316291, Achn316311, Achn316331, Achn316341, Achn316361, Achn316371, Achn316381, Achn316401, Achn316411, Achn316421, Achn316501, Achn316511, Achn316521, Achn316541, Achn316621, Achn316641, Achn316691, Achn316721,
Achn316751, Achn316791, Achn316801, Achn316831, Achn316901, Achn316981, Achn317031, Achn317071, Achn317091, Achn317131, Achn317181, Achn317231, Achn317271, Achn317281, Achn317321, Achn317331, Achn317341, Achn317351, Achn317371, Achn317381, Achn317421, Achn317431, Achn317471, Achn317481, Achn317511,
Achn317521, Achn317541, Achn317551, Achn317561, Achn317571, Achn317611, Achn317631, Achn317681, Achn317711, Achn317741, Achn317761, Achn317771, Achn317781, Achn317801, Achn317821, Achn317831, Achn317841, Achn317941, Achn317951, Achn317961, Achn317971, Achn318011, Achn318021, Achn318051, Achn318061,
Achn318091, Achn318111, Achn318191, Achn318211, Achn318231, Achn318241, Achn318261, Achn318301, Achn318341, Achn318371, Achn318381, Achn318391, Achn318411, Achn318421, Achn318471, Achn318491, Achn318521, Achn318551, Achn318641, Achn318671, Achn318721, Achn318741, Achn318751, Achn318831, Achn318861,
Achn318871, Achn318901, Achn318921, Achn318951, Achn318971, Achn318991, Achn319001, Achn319011, Achn319041, Achn319051, Achn319091, Achn319141, Achn319181, Achn319211, Achn319231, Achn319251, Achn319261, Achn319281, Achn319301, Achn319311, Achn319321, Achn319351, Achn319371, Achn319391, Achn319401,
Achn319451, Achn319471, Achn319501, Achn319521, Achn319551, Achn319561, Achn319571, Achn319601, Achn319621, Achn319631, Achn319651, Achn319661, Achn319671, Achn319681, Achn319691, Achn319711, Achn319721, Achn319761, Achn319771, Achn319781, Achn319791, Achn319821, Achn319831, Achn319861, Achn319871,
Achn319891, Achn319971, Achn320011, Achn320031, Achn320041, Achn320061, Achn320071, Achn320101, Achn320111, Achn320171, Achn320181, Achn320191, Achn320231, Achn320321, Achn320341, Achn320351, Achn320361, Achn320371, Achn320411, Achn320451, Achn320481, Achn320511, Achn320561, Achn320581, Achn320611,
Achn320631, Achn320691, Achn320721, Achn320761, Achn320831, Achn320861, Achn320891, Achn320911, Achn320941, Achn320951, Achn320961, Achn321001, Achn321021, Achn321031, Achn321061, Achn321111, Achn321121, Achn321131, Achn321141, Achn321171, Achn321271, Achn321301, Achn321311, Achn321341, Achn321371,
Achn321441, Achn321461, Achn321511, Achn321521, Achn321531, Achn321571, Achn321621, Achn321661, Achn321671, Achn321701, Achn321731, Achn321741, Achn321751, Achn321761, Achn321771, Achn321891, Achn321921, Achn321951, Achn321971, Achn321981, Achn322021, Achn322041, Achn322121, Achn322141, Achn322171,
Achn322181, Achn322201, Achn322211, Achn322231, Achn322251, Achn322281, Achn322301, Achn322351, Achn322431, Achn322451, Achn322521, Achn322541, Achn322551, Achn322571, Achn322611, Achn322631, Achn322701, Achn322731, Achn322751, Achn322761, Achn322791, Achn322811, Achn322821, Achn322831, Achn322841,
Achn322871, Achn322881, Achn322911, Achn322931, Achn322971, Achn322991, Achn323011, Achn323021, Achn323031, Achn323041, Achn323071, Achn323081, Achn323101, Achn323111, Achn323131, Achn323141, Achn323181, Achn323211, Achn323221, Achn323241, Achn323261, Achn323281, Achn323421, Achn323441, Achn323471,
Achn323501, Achn323541, Achn323571, Achn323631, Achn323651, Achn323661, Achn323671, Achn323731, Achn323761, Achn323781, Achn323811, Achn323841, Achn323871, Achn323901, Achn323921, Achn323941, Achn323971, Achn324011, Achn324051, Achn324081, Achn324091, Achn324161, Achn324171, Achn324181, Achn324211,
Achn324221, Achn324251, Achn324291, Achn324301, Achn324321, Achn324351, Achn324361, Achn324371, Achn324411, Achn324441, Achn324461, Achn324471, Achn324521, Achn324531, Achn324541, Achn324561, Achn324571, Achn324581, Achn324591, Achn324631, Achn324661, Achn324671, Achn324681, Achn324691, Achn324721,
Achn324761, Achn324771, Achn324781, Achn324851, Achn324901, Achn324911, Achn324961, Achn324971, Achn325041, Achn325071, Achn325081, Achn325091, Achn325111, Achn325201, Achn325211, Achn325261, Achn325331, Achn325341, Achn325411, Achn325421, Achn325431, Achn325491, Achn325511, Achn325531, Achn325571,
Achn325591, Achn325611, Achn325631, Achn325651, Achn325691, Achn325701, Achn325741, Achn325751, Achn325761, Achn325771, Achn325791, Achn325881, Achn325901, Achn325911, Achn325961, Achn326041, Achn326081, Achn326101, Achn326111, Achn326121, Achn326131, Achn326211, Achn326231, Achn326241, Achn326251,
Achn326261, Achn326271, Achn326291, Achn326311, Achn326321, Achn326341, Achn326351, Achn326371, Achn326391, Achn326401, Achn326411, Achn326441, Achn326461, Achn326481, Achn326521, Achn326571, Achn326601, Achn326611, Achn326631, Achn326661, Achn326721, Achn326731, Achn326741, Achn326751, Achn326781
